Tricarboxylic acid cycle in Marilutibacter penaei

Class: Carbohydrate metabolism. Proteins placed by automatic annotation (unreviewed entries).

Sub-pathway: isocitrate from oxaloacetate
Step 1 of 2: citrate synthase (unknown stereospecificity) (EC 2.3.3.16); citrate (Si)-synthase (EC 2.3.3.1). Genes: H4F99_07335 (A0A7W3YE11)
  oxaloacetate + acetyl-CoA + H2O = citrate + CoA + H(+) [RHEA:16845]
Step 1 of 2: citrate synthase (unknown stereospecificity) (EC 2.3.3.16); citrate (Si)-synthase (EC 2.3.3.1); 2-methylcitrate synthase (EC 2.3.3.5). Genes: prpC (H4F99_07560, A0A7W3U3Q2)
  oxaloacetate + acetyl-CoA + H2O = citrate + CoA + H(+) [RHEA:16845]
  propanoyl-CoA + oxaloacetate + H2O = (2S,3S)-2-methylcitrate + CoA + H(+) [RHEA:23780]
Step 2 of 2: aconitate hydratase (EC 4.2.1.3). Genes: acnA (H4F99_12405, A0A7W3YFF4)
  citrate = D-threo-isocitrate [RHEA:10336]
Step 2 of 2: aconitate hydratase (EC 4.2.1.3); 2-methylisocitrate dehydratase (EC 4.2.1.99). Genes: acnB (H4F99_12420, A0A7W3YFA9)
  citrate = D-threo-isocitrate [RHEA:10336]
  (2S,3R)-3-hydroxybutane-1,2,3-tricarboxylate = 2-methyl-cis-aconitate + H2O [RHEA:17941]

Sub-pathway: succinate from succinyl-CoA (ligase route)
Step 1 of 1: succinate--CoA ligase (ADP-forming) (EC 6.2.1.5); succinate--CoA ligase (GDP-forming) (EC 6.2.1.4). Genes: sucC (H4F99_08770, A0A7W3U430), sucD (H4F99_08765, A0A7W3YEM9)
  succinate + ATP + CoA = succinyl-CoA + ADP + phosphate [RHEA:17661]
  GTP + succinate + CoA = succinyl-CoA + GDP + phosphate [RHEA:22120]

Sub-pathway: fumarate from succinate (eukaryal route)
Step 1 of 1: succinate dehydrogenase (EC 1.3.5.1). Genes: H4F99_11855 (A0A7W3YFF1)
  a quinone + succinate = fumarate + a quinol [RHEA:40523]

Sub-pathway: (S)-malate from fumarate
Step 1 of 1: fumarate hydratase (EC 4.2.1.2). Genes: fumC (H4F99_03675, A0A7W3YDS6)
  (S)-malate = fumarate + H2O [RHEA:12460]

Not placed at a step:
Other members. Genes: sdhD (H4F99_11850, A0A7W3YFB8)
